Organism: Candidatus Rhodoluna planktonica. Proteins placed by automatic annotation (unreviewed entries).

Sub-pathway: UDP from UMP (UMPK route)
Step 1 of 1: UMP kinase (EC 2.7.4.22). Genes: pyrH (A4Z71_02415, A0A1D9DYI3)
  UMP + ATP = UDP + ADP [RHEA:24400]

Sub-pathway: CTP from UDP
Step 2 of 2: CTP synthase (glutamine hydrolyzing) (EC 6.3.4.2). Genes: pyrG (A4Z71_04330, A0A1D9DZF6)
  UTP + L-glutamine + ATP + H2O = CTP + L-glutamate + ADP + phosphate + 2 H(+) [RHEA:26426]
  L-glutamine + H2O = L-glutamate + NH4(+) [RHEA:15889]
  UTP + NH4(+) + ATP = CTP + ADP + phosphate + 2 H(+) [RHEA:16597]

Pathway: CTP biosynthesis via de novo pathway (pyrimidine metabolism) in Candidatus Rhodoluna planktonica.
